4-aminobutanoate degradation in Fistulina hepatica ATCC 64428

Class: Amino-acid degradation. Proteins placed by automatic annotation (unreviewed entries).

Member: succinate-semialdehyde dehydrogenase (NAD(+)) (EC 1.2.1.24); succinate-semialdehyde dehydrogenase [NAD(P)(+)] (EC 1.2.1.16); succinate-semialdehyde dehydrogenase (NADP(+)) (EC 1.2.1.79). Genes: FISHEDRAFT_36703 (A0A0D7AK11)
  succinate semialdehyde + NAD(+) + H2O = succinate + NADH + 2 H(+) [RHEA:13217]
  succinate semialdehyde + NADP(+) + H2O = succinate + NADPH + 2 H(+) [RHEA:13213]
